Organism: Streptomyces spongiae. Proteins placed by automatic annotation (unreviewed entries).

Member: aldose 1-epimerase (EC 5.1.3.3). Genes: FNH08_22760 (A0A5N8XK87)
  alpha-D-glucose = beta-D-glucose [RHEA:10264]

Pathway: hexose metabolism (carbohydrate metabolism) in Streptomyces spongiae.
